Target: A6JSK4
Organism: Rattus norvegicus (translated from human by orthology)
Identifier: A6JSK4

Regulation collected from pathway and interaction resources:
1. Trim11 (E3 ubiquitin-protein ligase TRIM11) inhibits A6JSK4 [HPRD, SPIKE, Wang; PMID 16904669]
2. A0A0G2JSI8 regulates transcription of A6JSK4 [HTRIdb; PMID 20610535]
3. Foxp3 regulates transcription of A6JSK4 [HTRIdb; PMID 20554955]
4. Binding partners, no direction known: A0A0G2K0E4 [HPRD, SPIKE; PMID 16189514, 16713569]; A6J9I8 [HINT, SPIKE; PMID 15175163, 33707221, 33958484, 33961781, 35271311, 36201575, 17145710]; A6JV08 [HINT, SPIKE; PMID 15175163, 24882805, 33961781, 17145710]; A6KIJ0 [HINT, SPIKE; PMID 32707033, 33961781, 17145710]; Atxn1 [HPRD, SPIKE; PMID 16713569]; Fhl3 [HPRD, SPIKE; PMID 16189514, 16713569]; Med14 [HINT, SPIKE; PMID 24882805, 33707221, 33958484, 35271311, 36201575, 17145710]; Med26 [HINT, SPIKE; PMID 15175163, 21729782, 17145710]; Med9 [HINT, SPIKE; PMID 15175163, 35271311, 17145710]; Mllt6 [HPRD, SPIKE; PMID 16189514, 16713569]; Smad2 [HPRD, SPIKE; PMID 12167862]; Smad3 [HPRD, SPIKE; PMID 12167862]; Smad4 [DOMINO, SPIKE; PMID 12167862]; Srebf1 [DIP, HINT, IntAct, Lit-BM-17; PMID 16799563, 10235267, 11834832, 20534441]; Ubc [HPRD, SPIKE; PMID 16904669]; Wwtr1 [NetPath, SPIKE; PMID 18568018]